Propanoate degradation in Kribbella amoyensis

Class: Organic acid metabolism. Proteins placed by automatic annotation (unreviewed entries).

Member: aconitate hydratase (EC 4.2.1.3). Genes: FB561_5005 (A0A561BY70)
  citrate = D-threo-isocitrate [RHEA:10336]
Member: 3-isopropylmalate dehydratase (EC 4.2.1.33). Genes: leuC (FB561_6857, A0A561B9G0)
  (2R,3S)-3-isopropylmalate = (2S)-2-isopropylmalate [RHEA:32287]
